Organism: Neomicrococcus aestuarii. Proteins placed by automatic annotation (unreviewed entries).

Sub-pathway: IMP from 5-formamido-1-(5-phospho-D-ribosyl)imidazole-4-carboxamide
Step 1 of 1: IMP cyclohydrolase (EC 3.5.4.10); phosphoribosylaminoimidazolecarboxamide formyltransferase (EC 2.1.2.3). Genes: purH (BHE16_05555, A0A1L2ZNF8)
  IMP + H2O = 5-formamido-1-(5-phospho-D-ribosyl)imidazole-4-carboxamide [RHEA:18445]
  (6R)-10-formyltetrahydrofolate + 5-amino-1-(5-phospho-beta-D-ribosyl)imidazole-4-carboxamide = 5-formamido-1-(5-phospho-D-ribosyl)imidazole-4-carboxamide + (6S)-5,6,7,8-tetrahydrofolate [RHEA:22192]

Sub-pathway: N(1)-(5-phospho-D-ribosyl)glycinamide from 5-phospho-alpha-D-ribose 1-diphosphate
Step 1 of 2: amidophosphoribosyltransferase (EC 2.4.2.14). Genes: purF (BHE16_10615, A0A1L2ZQB5)
  5-phospho-beta-D-ribosylamine + L-glutamate + diphosphate = 5-phospho-alpha-D-ribose 1-diphosphate + L-glutamine + H2O [RHEA:14905]
Step 2 of 2: phosphoribosylamine--glycine ligase (EC 6.3.4.13). Genes: purD (BHE16_10635, A0A1L2ZRW8)
  5-phospho-beta-D-ribosylamine + glycine + ATP = N(1)-(5-phospho-beta-D-ribosyl)glycinamide + ADP + phosphate + H(+) [RHEA:17453]

Sub-pathway: N(2)-formyl-N(1)-(5-phospho-D-ribosyl)glycinamide from N(1)-(5-phospho-D-ribosyl)glycinamide (10-formyl THF route)
Step 1 of 1: phosphoribosylglycinamide formyltransferase 1 (EC 2.1.2.2). Genes: purN (BHE16_05575, A0A1L2ZQQ3)
  N(1)-(5-phospho-beta-D-ribosyl)glycinamide + (6R)-10-formyltetrahydrofolate = N(2)-formyl-N(1)-(5-phospho-beta-D-ribosyl)glycinamide + (6S)-5,6,7,8-tetrahydrofolate + H(+) [RHEA:15053]

Sub-pathway: 5-amino-1-(5-phospho-D-ribosyl)imidazole from N(2)-formyl-N(1)-(5-phospho-D-ribosyl)glycinamide
Step 1 of 2: phosphoribosylformylglycinamidine synthase (EC 6.3.5.3). Genes: purS (BHE16_06745, A0A1L2ZNN9), purL (BHE16_06755, A0A1L2ZP13)
  N(2)-formyl-N(1)-(5-phospho-beta-D-ribosyl)glycinamide + L-glutamine + ATP + H2O = 2-formamido-N(1)-(5-O-phospho-beta-D-ribosyl)acetamidine + L-glutamate + ADP + phosphate + H(+) [RHEA:17129]
Step 1 of 2: phosphoribosylformylglycinamidine synthase (EC 6.3.5.3); glutaminase (EC 3.5.1.2). Genes: purQ (BHE16_06750, A0A1L2ZNG3)
  N(2)-formyl-N(1)-(5-phospho-beta-D-ribosyl)glycinamide + L-glutamine + ATP + H2O = 2-formamido-N(1)-(5-O-phospho-beta-D-ribosyl)acetamidine + L-glutamate + ADP + phosphate + H(+) [RHEA:17129]
  L-glutamine + H2O = L-glutamate + NH4(+) [RHEA:15889]
Step 2 of 2: phosphoribosylformylglycinamidine cyclo-ligase (EC 6.3.3.1). Genes: purM (BHE16_10610, A0A1L2ZQD0)
  2-formamido-N(1)-(5-O-phospho-beta-D-ribosyl)acetamidine + ATP = 5-amino-1-(5-phospho-beta-D-ribosyl)imidazole + ADP + phosphate + H(+) [RHEA:23032]

Sub-pathway: 5-amino-1-(5-phospho-D-ribosyl)imidazole-4-carboxylate from 5-amino-1-(5-phospho-D-ribosyl)imidazole (N5-CAIR route)
Step 1 of 2: 5-(carboxyamino)imidazole ribonucleotide synthase (EC 6.3.4.18). Genes: purK (BHE16_05135, A0A1L2ZN99)
  5-amino-1-(5-phospho-beta-D-ribosyl)imidazole + hydrogencarbonate + ATP = 5-carboxyamino-1-(5-phospho-D-ribosyl)imidazole + ADP + phosphate + 2 H(+) [RHEA:19317]
Step 2 of 2: 5-(carboxyamino)imidazole ribonucleotide mutase (EC 5.4.99.18). Genes: purE (BHE16_05140, A0A1L2ZRC8)
  5-carboxyamino-1-(5-phospho-D-ribosyl)imidazole + H(+) = 5-amino-1-(5-phospho-D-ribosyl)imidazole-4-carboxylate [RHEA:13193]

Sub-pathway: 5-amino-1-(5-phospho-D-ribosyl)imidazole-4-carboxamide from 5-amino-1-(5-phospho-D-ribosyl)imidazole-4-carboxylate
Step 1 of 2: phosphoribosylaminoimidazolesuccinocarboxamide synthase (EC 6.3.2.6). Genes: purC (BHE16_10640, A0A1L2ZPQ8)
  5-amino-1-(5-phospho-D-ribosyl)imidazole-4-carboxylate + L-aspartate + ATP = (2S)-2-[5-amino-1-(5-phospho-beta-D-ribosyl)imidazole-4-carboxamido]succinate + ADP + phosphate + 2 H(+) [RHEA:22628]
Step 2 of 2: adenylosuccinate lyase (EC 4.3.2.2). Genes: BHE16_09000 (A0A1L2ZPK3)
  N(6)-(1,2-dicarboxyethyl)-AMP = fumarate + AMP [RHEA:16853]
  (2S)-2-[5-amino-1-(5-phospho-beta-D-ribosyl)imidazole-4-carboxamido]succinate = 5-amino-1-(5-phospho-beta-D-ribosyl)imidazole-4-carboxamide + fumarate [RHEA:23920]

Sub-pathway: formate from 10-formyl-5,6,7,8-tetrahydrofolate
Step 1 of 1: formyltetrahydrofolate deformylase (EC 3.5.1.10). Genes: purU (BHE16_10095, A0A1L2ZRQ4)
  (6R)-10-formyltetrahydrofolate + H2O = (6S)-5,6,7,8-tetrahydrofolate + formate + H(+) [RHEA:19833]

Pathway: IMP biosynthesis via de novo pathway (purine metabolism) in Neomicrococcus aestuarii.
